Protoheme biosynthesis in Streptomyces apricus

Class: Porphyrin-containing compound metabolism. Proteins placed by automatic annotation (unreviewed entries).

Member: coproporphyrinogen III oxidase (coproporphyrin-forming) (EC 1.3.3.15). Genes: hemG (FGF04_05415, A0A5B0BGS5)
  coproporphyrinogen III + 3 O2 = coproporphyrin III + 3 H2O2 [RHEA:43436]
Member: coproporphyrin ferrochelatase (EC 4.99.1.9). Genes: cpfC (FGF04_33920, A0A5A9ZXP3)
  Fe-coproporphyrin III + 2 H(+) = coproporphyrin III + Fe(2+) [RHEA:49572]
